Arginine biosynthesis - Streptomyces lividans
KEGG pathway slv00220
Organism: Streptomyces lividans (Prokaryotes > Bacteria > Actinomycetota > Streptomyces)
Projected from a reference pathway through KEGG orthologs, so not all of it need apply to this organism.
Class: Metabolism > Amino acid metabolism

Ornithine-ammonia cycle (module M00978, complete in this genome):
1) Ammonia => L-Glutamine. ATP + L-Glutamate + Ammonia <=> ADP + Orthophosphate + L-Glutamine (R00253, EC 6.3.1.2). Catalysed by glutamine synthetase: SLIV_04445, SLIV_26515, glnII (SLIV_26665), glnA (SLIV_26725), SLIV_29675.
2) L-Glutamine => Carbamoyl phosphate. 2 ATP + L-Glutamine + HCO3- + H2O <=> 2 ADP + Orthophosphate + L-Glutamate + Carbamoyl phosphate (R00575, EC 6.3.5.5). Catalysed by carbamoyl-phosphate synthase large subunit: carB (SLIV_30355); carbamoyl-phosphate synthase small subunit: carA (SLIV_30350).
3) Carbamoyl phosphate => L-Citrulline. Carbamoyl phosphate + L-Ornithine <=> Orthophosphate + L-Citrulline (R01398, EC 2.1.3.3). Catalysed by ornithine carbamoyltransferase: argF (SLIV_08735).
4) L-Citrulline => N-(L-Arginino)succinate. ATP + L-Citrulline + L-Aspartate <=> AMP + Diphosphate + N-(L-Arginino)succinate (R01954, EC 6.3.4.5). Catalysed by argininosuccinate synthase: argG (SLIV_04065).
5) N-(L-Arginino)succinate => L-Arginine. N-(L-Arginino)succinate <=> Fumarate + L-Arginine (R01086, EC 4.3.2.1). Catalysed by argininosuccinate lyase: argH (SLIV_29875).
6) L-Arginine => CO2 + Ammonia. L-Arginine + 2 H2O <=> L-Ornithine + CO2 + 2 Ammonia (R13308, EC 3.5.3.27). Catalysed by arginine dihydrolase: SLIV_31685.

Ornithine biosynthesis, glutamate => ornithine (module M00028, complete in this genome):
1) L-Glutamate => N-Acetyl-L-glutamate. Acetyl-CoA + L-Glutamate <=> CoA + N-Acetyl-L-glutamate (R00259, EC 2.3.1.1). Catalysed by amino-acid N-acetyltransferase: argA (SLIV_20890); glutamate N-acetyltransferase / amino-acid N-acetyltransferase: argJ (SLIV_29830); N-acetylglutamate synthase: SLIV_12710.
2) N-Acetyl-L-glutamate => N-Acetyl-L-glutamate 5-phosphate. ATP + N-Acetyl-L-glutamate <=> ADP + N-Acetyl-L-glutamate 5-phosphate (R02649, EC 2.7.2.8). Catalysed by acetylglutamate kinase: argB (SLIV_29835).
3) N-Acetyl-L-glutamate 5-phosphate => N-Acetyl-L-glutamate 5-semialdehyde. N-Acetyl-L-glutamate 5-semialdehyde + Orthophosphate + NADP+ <=> N-Acetyl-L-glutamate 5-phosphate + NADPH + H+ (R03443, EC 1.2.1.38). Catalysed by N-acetyl-gamma-glutamyl-phosphate reductase: argC (SLIV_29825).
4) N-Acetyl-L-glutamate 5-semialdehyde => N-Acetylornithine. N-Acetylornithine + 2-Oxoglutarate <=> N-Acetyl-L-glutamate 5-semialdehyde + L-Glutamate (R02283, EC 2.6.1.11). Catalysed by acetylornithine/N-succinyldiaminopimelate aminotransferase: argD (SLIV_29840).
5) N-Acetylornithine <=> L-Ornithine. N-Acetylornithine + L-Glutamate <=> L-Ornithine + N-Acetyl-L-glutamate (R02282, EC 2.3.1.35). Catalysed by glutamate N-acetyltransferase / amino-acid N-acetyltransferase: argJ.

Further reactions:
  L-Glutamate <=> Ammonia. L-Glutamate + NAD+ + H2O <=> 2-Oxoglutarate + Ammonia + NADH + H+ (R00243, EC 1.4.1.2). Catalysed by glutamate dehydrogenase: gdhB (SLIV_22705).
  L-Glutamate <=> Ammonia. L-Glutamate + NADP+ + H2O <=> 2-Oxoglutarate + Ammonia + NADPH + H+ (R00248, EC 1.4.1.4). Catalysed by glutamate dehydrogenase (NADP+): gdh (SLIV_14920).
  L-Arginine <=> L-Citrulline. L-Arginine + H2O <=> L-Citrulline + Ammonia (R00552, EC 3.5.3.6). Catalysed by arginine deiminase: arcA1 (SLIV_08740), arcA2 (SLIV_34880).
  L-Glutamine => Ammonia. L-Glutamine + H2O <=> L-Glutamate + Ammonia (R00256, EC 3.5.1.2, 6.3.5.5). Catalysed by glutaminase: glsA (SLIV_04005); carbamoyl-phosphate synthase large subunit: carB; carbamoyl-phosphate synthase small subunit: carA; phosphoribosylformylglycinamidine synthase subunit PurQ / glutaminase: purQ (SLIV_18035).
  Urea => Ammonia + HCO3-. Urea + 2 H2O <=> HCO3- + 2 Ammonia (R13420, EC 3.5.1.5). Catalysed by urease subunit alpha: ureC2 (SLIV_10875), ureC1 (SLIV_31625); urease subunit beta: ureB (SLIV_31620); urease subunit gamma: ureA (SLIV_31615); urease subunit gamma/beta: ureAB (SLIV_10880).
  2-Oxoglutarate => L-Glutamate. L-Alanine + 2-Oxoglutarate <=> Pyruvate + L-Glutamate (R00258, EC 2.6.1.2). Catalysed by alanine-synthesizing transaminase: SLIV_07030, alaA (SLIV_13475).
  2-Oxoglutarate => L-Glutamate. L-Aspartate + 2-Oxoglutarate <=> Oxaloacetate + L-Glutamate (R00355, EC 2.6.1.1). Catalysed by aspartate aminotransferase: aspC (SLIV_15115).

Modules complete in this genome:
  Ornithine biosynthesis, glutamate => ornithine (M00028)
  Arginine biosynthesis, ornithine => arginine (M00844)
  Ornithine-ammonia cycle (M00978)
